Organism: Leadbettera azotonutricia ZAS-9. Proteins placed by automatic annotation (unreviewed entries).

Sub-pathway: dimethylallyl diphosphate from (2E)-4-hydroxy-3-methylbutenyl diphosphate
Step 1 of 1: 4-hydroxy-3-methylbut-2-enyl diphosphate reductase (EC 1.17.7.4). Genes: ispH (TREAZ_3379, F5Y8E1)
  dimethylallyl diphosphate + 2 oxidized [2Fe-2S]-[ferredoxin] + H2O = (2E)-4-hydroxy-3-methylbut-2-enyl diphosphate + 2 reduced [2Fe-2S]-[ferredoxin] + 2 H(+) [RHEA:24825]
  isopentenyl diphosphate + 2 oxidized [2Fe-2S]-[ferredoxin] + H2O = (2E)-4-hydroxy-3-methylbut-2-enyl diphosphate + 2 reduced [2Fe-2S]-[ferredoxin] + 2 H(+) [RHEA:24488]

Pathway: dimethylallyl diphosphate biosynthesis (isoprenoid biosynthesis) in Leadbettera azotonutricia ZAS-9.
